Butanoate metabolism in Evansella cellulosilytica DSM 2522

Class: Lipid metabolism. Proteins placed by automatic annotation (unreviewed entries).

Other members. Genes: Bcell_4116 (E6TXE9)
